thiazole biosynthesis III (eukaryotes)

Organism: Trifolium pratense
Source: RedcloverCyc enzyme list, placed on PMN pathways by enzyme name (computationally predicted pathway/genome database)

Identifier: PWY-6909
Pathway class: Thiazole Biosynthesis
Part of: superpathway of thiamine diphosphate biosynthesis III (eukaryotes)
Linked pathways: 4-methyl-5-(2-phosphooxyethyl)thiazole -> thiamine diphosphate biosynthesis IV (eukaryotes)
Evidence in the reference record: experimental
References: PMID 8790291, 18652458, 22031445

Summary (from the reference record of this pathway):
General Background Thiamin diphosphate, also known as vitamin B1, is known to play a fundamental role in energy metabolism. It is an essential cofactor for a variety of enzymes such as transketolase, pyruvate dehydrogenase, pyruvate decarboxylase, and α-ketoglutarate dehydrogenase [PMID 15326535]. Its discovery followed from the original early research on the anti-beriberi factor found in rice bran. Beriberi, a neurological disease, was particularly prevalent in Asia, where the refining of rice resulted in the removal of the thiamin-containing husk. Thiamin is synthesized de novo by microorganisms, plants and some lower eukaryotes (e.g. Plasmodium), but not by higher eukaryotes, which must obtain it through their diet. About This Pathway Thiamin phosphate is formed by the coupling of two moieties, the pyrimidine 4-amino-2-methyl-5-(diphosphomethyl)pyrimidine and the thiazole 4-methyl-5-(2-phosphooxyethyl)thiazole, which are produced by two different pathways. This pathway describes the formation of the thiazole moiety in eukaryotes. Genetic studies in Saccharomyces cerevisiae have demonstrated that THI4 is the only gene required for thiamin thiazole formation [PMID 7941734]. The donor of the sulfur incorporated in adenylated thiazole was elusive for a long time. It has been shown that THI4 promotes a very unusual chemical reaction in which it acts as a co-substrate and supplies the sulfur through an iron-dependent transfer from an internal cysteine amino acid residue (Cys-205) to the reaction product. The reaction converts Cys-205 to 2-aminoprop-2-enoate and renders THI4 inactive. Hence, THI4 represents a single-turnover (suicide) enzyme [PMID 22031445]. Insofar THI4 resembles another single-turnover enzyme, i.e. 4-amino-2-methyl-5-phosphomethylpyrimidine synthase (THI5) which is involved in the pyrimidine moiety formation in Saccharomyces cerevisiae (see 4-amino-2-methyl-5-diphosphomethylpyrimidine biosynthesis (yeast)). The protein, overexpressed in Escherichia coli, copurified with its product (adenylated thiazole) and two additional adenylated intermediates that shed light on its complex mechanism [PMID 18652458]. Similarly, in the plant Arabidopsis thaliana the multifunctional protein THI1 is sufficient for thiazole production. While it has been shown that NAD and glycine are substrates for the enzyme, the exact source of sulfur for THI1 is still not known. The THI1 protein localizes to the chloroplasts, suggesting that this part of the pathway occurs in this organelle [PMID 11575719, 18048325, 17174261, 18332905]. However, THI1 can also localize to the mitochondria [PMID 11575719], and the downstream TPK1 and TPK2 enzymes are both cytosolic in Arabidopsis [PMID 17611796], suggesting that intermediates in the vitamin B1 biosynthesis pathway may need to be transported out of organelles for thiamine diphosphate synthesis to be completed.

Reaction steps:
1. glycine + a [protein]-L-cysteine + NAD+ => 2-carboxylate-4-methyl-5-beta-(ethyl adenosine 5-diphosphate) thiazole + nicotinamide + a [protein]-2-aminoprop-2-enoate + 3 H2O + 2 H+ (EC 2.4.2.60; RXNQT-4300)
   enzyme: thiazole synthase (eucaryotic), encoded by TP57577_TGAC_V2_GENE17446
2. 2-carboxylate-4-methyl-5-beta-(ethyl adenosine 5-diphosphate) thiazole + H2O => AMP + 4-methyl-5-(2-phosphooxyethyl)thiazole + CO2 + H+ (RXNQT-4301)
   enzyme: 4-methyl-5-(2-phosphonooxyethyl)thiazole synthase, encoded by TP57577_TGAC_V2_GENE17446

Genes (1): TP57577_TGAC_V2_GENE17446
